A KEGG organism pathway
Organism: Staphylococcus pasteuri (Prokaryotes > Bacteria > Bacilli > Staphylococcus)
Genes are placed on KEGG's reference pathway by orthology. The organism may not use every step.

[Reactions]
* UDP-N-acetyl-alpha-D-glucosamine <=> UDP-N-acetyl-D-mannosamine (R00420, EC 5.1.3.14). Catalysed by UDP-N-acetylglucosamine 2-epimerase (non-hydrolysing): STP1_0545.
* D-Glucose 1-phosphate <=> UDP-glucose. UTP + D-Glucose 1-phosphate <=> Diphosphate + UDP-glucose (R00289, EC 2.7.7.9). Catalysed by UTP--glucose-1-phosphate uridylyltransferase: STP1_0985, STP1_1242.
* N-Acetyl-alpha-D-glucosamine 1-phosphate => UDP-N-acetyl-alpha-D-glucosamine. UTP + N-Acetyl-alpha-D-glucosamine 1-phosphate <=> Diphosphate + UDP-N-acetyl-alpha-D-glucosamine (R00416, EC 2.7.7.23). Catalysed by bifunctional UDP-N-acetylglucosamine pyrophosphorylase / glucosamine-1-phosphate N-acetyltransferase: STP1_1580.

Name of this pathway: O-Antigen nucleotide sugar biosynthesis - Staphylococcus pasteuri
KEGG pathway spas00541
Class: Metabolism > Glycan biosynthesis and metabolism
